Target: Aqp6
Organism: Rattus norvegicus (translated from human by orthology)
Evidence: text mining, prediction, high-throughput screens or automatic expansion of pathway diagrams; not curated as such by hand
Identifier: A0A8I6AGD2

Text-mined or predicted regulation:
Transcription factors without a cited paper, each regulates transcription of Aqp6: A0A8I5ZMQ8 [HOCOMOCO, JASPAR, PAZAR, DoRothEA confidence C]; E2f4, Foxp1, Tfap2c, Zfp263 [PAZAR, DoRothEA confidence D]